Oxidative phosphorylation - Ectothiorhodospira haloalkaliphila
KEGG pathway hhc00190
Organism: Ectothiorhodospira haloalkaliphila (Prokaryotes > Bacteria > other Gammaproteobacteria > Ectothiorhodospira)
Projected from a reference pathway through KEGG orthologs, so not all of it need apply to this organism.
Only part of this genome's gene assignments is listed here.
Class: Metabolism > Energy metabolism

Reactions
* Succinate + Quinone => Fumarate + Hydroquinone. Quinone + Succinate <=> Hydroquinone + Fumarate (R02164, EC 1.3.5.1). Catalysed by succinate dehydrogenase flavoprotein subunit: M911_10695; succinate dehydrogenase iron-sulfur subunit: M911_10700; succinate dehydrogenase membrane anchor subunit: M911_10690; succinate dehydrogenase flavoprotein subunit: M911_06910; succinate dehydrogenase iron-sulfur subunit: M911_06905.
* Ubiquinone + NADH + H+ => Ubiquinol + NAD+. Ubiquinone + NADH + H+ + 4 H+ <=> Ubiquinol + NAD+ + 4 H+ (R11945, EC 7.1.1.2). Catalysed by NADH-quinone oxidoreductase subunit A: M911_04525; NADH-quinone oxidoreductase subunit B: M911_04530; NADH-quinone oxidoreductase subunit C: M911_04535; NADH-quinone oxidoreductase subunit D: M911_04540; NADH-quinone oxidoreductase subunit E: M911_04545; NADH-quinone oxidoreductase subunit F: M911_04550; NADH-quinone oxidoreductase subunit G: M911_04555; NADH-quinone oxidoreductase subunit H: M911_04560; NADH-quinone oxidoreductase subunit I: M911_04565; NADH-quinone oxidoreductase subunit J: M911_04570; NADH-quinone oxidoreductase subunit K: M911_04575; NADH-quinone oxidoreductase subunit L: M911_04580; NADH-quinone oxidoreductase subunit M: M911_04585; NADH-quinone oxidoreductase subunit N: M911_04590.

Other genes on the map
* M911_15505: cbb3-type cytochrome c oxidase subunit I [K00404; EC 7.1.1.9]
* M911_02600: iron-sulfur protein [K00411; EC 7.1.1.8]
* M911_12440: ubiquinol-cytochrome C reductase, iron-sulfur subunit [K00411; EC 7.1.1.8]
* M911_07290: cytochrome D ubiquinol oxidase subunit I [K00425; EC 7.1.1.7]
* M911_07285: ubiquinol oxidase subunit II [K00426; EC 7.1.1.7]
* M911_12580: polyphosphate kinase [K00937; EC 2.7.4.1]
* M911_03345: inorganic pyrophosphatase [K01507; EC 3.6.1.1]
* M911_16755: ATP synthase F0F1 subunit A [K02108]
* M911_16735: ATP F0F1 synthase subunit alpha [K02111; EC 7.1.2.2, 7.2.2.1]
* M911_16725: ATP synthase F0F1 subunit beta [K02112; EC 7.1.2.2, 7.2.2.1]
* M911_05015: quinol oxidase [K03885; EC 1.6.5.9]
* M911_15935: cytochrome C551 [K08738]

Modules complete in this genome
* NADH:quinone oxidoreductase, prokaryotes (M00144)
* Succinate dehydrogenase, prokaryotes (M00149)
* Cytochrome bc1 complex respiratory unit (M00151)
